A KEGG organism pathway
Organism: Streptomyces tanashiensis (Prokaryotes > Bacteria > Actinomycetota > Streptomyces)
Genes are placed on KEGG's reference pathway by orthology. The organism may not use every step.

[Genes]
LDH80_26935: RNA polymerase sigma factor [K03086]
LDH80_11185: RNA polymerase sigma factor [K03086]
whiG (LDH80_12180): RNA polymerase sigma factor WhiG [K02405]

Name of this pathway: Flagellar assembly - Streptomyces tanashiensis
KEGG pathway staa02040
Class: Cellular Processes > Cell motility
